CDP-diacylglycerol biosynthesis in Methyloceanibacter caenitepidi

Class: Phospholipid metabolism. Proteins placed by automatic annotation (unreviewed entries).

Sub-pathway: CDP-diacylglycerol from sn-glycerol 3-phosphate
Step 3 of 3: phosphatidate cytidylyltransferase (EC 2.7.7.41). Genes: GL4_0045 (A0A0A8JYL1), GL4_2095 (A0A0A8K3L3)
  a 1,2-diacyl-sn-glycero-3-phosphate + CTP + H(+) = a CDP-1,2-diacyl-sn-glycerol + diphosphate [RHEA:16229]
